Cell cycle - Caulobacter - Rhizobium hidalgonense
KEGG pathway rhid04112
Organism: Rhizobium hidalgonense (Prokaryotes > Bacteria > Alphaproteobacteria > Rhizobium)
Projected from a reference pathway through KEGG orthologs, so not all of it need apply to this organism.
Class: Cellular Processes > Cell growth and death

## Interactions and regulation (reference wiring, genes placed by orthology)
  FFM81_009035 [pleC]/FFM81_014555 [pleC] activates FFM81_012955 [pleD] by phosphorylation.
  FFM81_009035 [pleC]/FFM81_014555 [pleC] inhibits FFM81_012960 [divK] by dephosphorylation.
  FFM81_009035 [pleC]/FFM81_014555 [pleC] binds FFM81_014790 [divJ].
  FFM81_012960 [divK] inhibits FFM81_009680 [cckA].
  FFM81_009680 [cckA] activates FFM81_004430 [chpT] by phosphorylation.
  FFM81_004430 [chpT] activates FFM81_004440 [ctrA] by phosphorylation.
  FFM81_004430 [chpT] inhibits FFM81_001910 [cpdR]/FFM81_003120 [cpdR]/FFM81_026735 [cpdR] by phosphorylation.
  FFM81_004440 [ctrA] induces expression of FFM81_012960 [divK], FFM81_006945 [ftsQ], ftsZ, ftsA, ftsW, murG, FFM81_016030 [ccrM], FFM81_002090 [flp]/FFM81_014430 [flp]/FFM81_020075 [flp] and FFM81_012955 [pleD].
  FFM81_014790 [divJ] activates FFM81_012960 [divK] and FFM81_012955 [pleD] by phosphorylation.
  dnaA induces expression of FFM81_013890 [dnaB].
  lon inhibits FFM81_016030 [ccrM].
  The complex of clpP/FFM81_005815 [clpP]/FFM81_009225 [clpP] + clpX inhibits FFM81_004440 [ctrA].
  The complex of clpP/FFM81_005815 [clpP]/FFM81_009225 [clpP] + clpX inhibits FFM81_001910 [cpdR]/FFM81_003120 [cpdR]/FFM81_026735 [cpdR].

## Genes
  lon (FFM81_013175): endopeptidase La [K01338; EC 3.4.21.53]
  FFM81_005815: ATP-dependent Clp protease proteolytic subunit [K01358; EC 3.4.21.92]
  FFM81_009225: ATP-dependent Clp protease proteolytic subunit [K01358; EC 3.4.21.92]
  clpP (FFM81_013185): ATP-dependent Clp endopeptidase proteolytic subunit ClpP [K01358; EC 3.4.21.92]
  dnaA (FFM81_019285): chromosomal replication initiator protein DnaA [K02313]
  FFM81_013890: replicative DNA helicase [K02314; EC 5.6.2.3]
  FFM81_012955: PleD family two-component system response regulator [K02488; EC 2.7.7.65]
  murG (FFM81_006915): undecaprenyldiphospho-muramoylpentapeptide beta-N-acetylglucosaminyltransferase [K02563; EC 2.4.1.227]
  FFM81_002090: Flp family type IVb pilin [K02651]
  FFM81_014430: hypothetical protein [K02651]
  FFM81_020075: Flp family type IVb pilin [K02651]
  ftsZ (FFM81_006955): cell division protein FtsZ [K03531]
  ftsZ (FFM81_008035): cell division protein FtsZ [K03531]
  clpX (FFM81_013180): ATP-dependent Clp protease ATP-binding subunit ClpX [K03544]
  ftsW (FFM81_006910): putative lipid II flippase FtsW [K03588; EC 2.4.99.28]
  FFM81_006945: cell division protein FtsQ/DivIB [K03589]
  ftsA (FFM81_006950): cell division protein FtsA [K03590]
  FFM81_009035: HAMP domain-containing histidine kinase [K07716; EC 2.7.13.3]
  FFM81_014555: PAS-domain containing protein [K07716; EC 2.7.13.3]
  FFM81_014790: HAMP domain-containing histidine kinase [K11357; EC 2.7.13.3]
  FFM81_012960: response regulator [K11443]
  rseP (FFM81_011420): RIP metalloprotease RseP [K11749; EC 3.4.24.-]
  FFM81_016030: site-specific DNA-methyltransferase [K13581; EC 2.1.1.72]
  FFM81_004440: response regulator transcription factor [K13584]
  FFM81_009680: response regulator [K13587; EC 2.7.13.3]
  FFM81_004430: histidine phosphotransferase [K13588]
  FFM81_001910: response regulator [K13589]
  FFM81_003120: response regulator [K13589]
  FFM81_026735: hypothetical protein [K13589]
